Chorismate biosynthesis in Hespellia stercorisuis DSM 15480

Class: Metabolic intermediate biosynthesis. Proteins placed by automatic annotation (unreviewed entries).

Sub-pathway: chorismate from D-erythrose 4-phosphate and phosphoenolpyruvate
Step 1 of 7: 3-deoxy-7-phosphoheptulonate synthase (EC 2.5.1.54). Genes: SAMN02745243_03118 (A0A1M6T471)
  D-erythrose 4-phosphate + phosphoenolpyruvate + H2O = 7-phospho-2-dehydro-3-deoxy-D-arabino-heptonate + phosphate [RHEA:14717]
Step 2 of 7: 3-dehydroquinate synthase (EC 4.2.3.4). Genes: aroB (SAMN02745243_00714, A0A1M6JT88)
  7-phospho-2-dehydro-3-deoxy-D-arabino-heptonate = 3-dehydroquinate + phosphate [RHEA:21968]
Step 3 of 7: 3-dehydroquinate dehydratase (EC 4.2.1.10). Genes: aroD (SAMN02745243_01384, A0A1M6M718), aroD (SAMN02745243_03333, A0A1M6TUX5)
  3-dehydroquinate = 3-dehydroshikimate + H2O [RHEA:21096]
Step 4 of 7: shikimate dehydrogenase (NADP(+)) (EC 1.1.1.25); quinate/shikimate dehydrogenase [NAD(P)(+)] (EC 1.1.1.282); quinate/shikimate dehydrogenase (NAD(+)) (EC 1.1.1.24). Genes: aroE (SAMN02745243_03331, A0A1M6TVC4)
  shikimate + NADP(+) = 3-dehydroshikimate + NADPH + H(+) [RHEA:17737]
  shikimate + NAD(+) = 3-dehydroshikimate + NADH + H(+) [RHEA:17741]
  L-quinate + NAD(+) = 3-dehydroquinate + NADH + H(+) [RHEA:22364]
Step 4 of 7: shikimate dehydrogenase (NADP(+)) (EC 1.1.1.25); quinate/shikimate dehydrogenase [NAD(P)(+)] (EC 1.1.1.282); quinate/shikimate dehydrogenase (NAD(+)) (EC 1.1.1.24). Genes: aroE (SAMN02745243_03330, A0A1M6TUJ8)
  shikimate + NADP(+) = 3-dehydroshikimate + NADPH + H(+) [RHEA:17737]
  L-quinate + NAD(+) = 3-dehydroquinate + NADH + H(+) [RHEA:22364]
  shikimate + NAD(+) = 3-dehydroshikimate + NADH + H(+) [RHEA:17741]
Step 5 of 7: shikimate kinase (EC 2.7.1.71). Genes: aroK (SAMN02745243_01803, A0A1M6NGK9), aroK (SAMN02745243_03290, A0A1M6TPK7)
  shikimate + ATP = 3-phosphoshikimate + ADP + H(+) [RHEA:13121]
Step 6 of 7: 3-phosphoshikimate 1-carboxyvinyltransferase (EC 2.5.1.19). Genes: aroA (SAMN02745243_02336, A0A1M6Q6R4)
  3-phosphoshikimate + phosphoenolpyruvate = 5-O-(1-carboxyvinyl)-3-phosphoshikimate + phosphate [RHEA:21256]
Step 7 of 7: chorismate synthase (EC 4.2.3.5). Genes: aroC (SAMN02745243_01291, A0A1M6LX60)
  5-O-(1-carboxyvinyl)-3-phosphoshikimate = chorismate + phosphate [RHEA:21020]
